Organism: Lotus japonicus
Source: MapMan bin assignment (MapMan store resource 543)

Genes assigned to this bin (12):
lotjagi1g1v0737600, lotjagi2g1v0191600, lotjagi2g1v0411500, lotjagi3g1v0182900, lotjagi3g1v0471300, lotjagi3g1v0471400, lotjagi4g1v0076000, lotjagi4g1v0408100, lotjagi5g1v0035300, lotjagi5g1v0105800, lotjagi5g1v0105900, lotjagi6g1v0054100

MapMan bin: Protein homeostasis > ubiquitin-proteasome system > ubiquitin-fold protein conjugation > ubiquitin conjugation (ubiquitylation) > ubiquitin-ligase E3 activities > U-Box E3 ligase activities > group-III ligase
Identifier: 19.2.2.1.4.2.2
Parent bin: Protein homeostasis > ubiquitin-proteasome system > ubiquitin-fold protein conjugation > ubiquitin conjugation (ubiquitylation) > ubiquitin-ligase E3 activities > U-Box E3 ligase activities
